LPS lipid A biosynthesis in Streptantibioticus cattleyicolor NRRL 8057 = DSM 46488

Class: Bacterial outer membrane biogenesis. Proteins placed by automatic annotation (unreviewed entries).

Member: UDP-N-acetylglucosamine diphosphorylase (EC 2.7.7.23); glucosamine-1-phosphate N-acetyltransferase (EC 2.3.1.157). Genes: glmU (SCATT_21170, G8WZJ1)
  N-acetyl-alpha-D-glucosamine 1-phosphate + UTP + H(+) = UDP-N-acetyl-alpha-D-glucosamine + diphosphate [RHEA:13509]
  alpha-D-glucosamine 1-phosphate + acetyl-CoA = N-acetyl-alpha-D-glucosamine 1-phosphate + CoA + H(+) [RHEA:13725]
